# Non-homologous end-joining - Trichogramma pretiosum
KEGG pathway tpre03450
Organism: Trichogramma pretiosum (Eukaryotes > Animals > Insects > Hymenoptera)
The steps and any description are KEGG's general ones. This genome's genes are matched to them by orthology.
Class: Genetic Information Processing > Replication and repair

[Genes]
- 106648593: X-ray repair cross-complementing protein 6-like [K10884]
- 106648677: X-ray repair cross-complementing protein 5-like isoform X1 [K10885]
- 106651357: X-ray repair cross-complementing protein 5-like [K10885]
- Snm1 (106659138): protein artemis [K10887; EC 3.1.-.-]
- 106657798: DNA-dependent protein kinase catalytic subunit-like [K06642; EC 2.7.11.1]
- 106653179: DNA-dependent protein kinase catalytic subunit-like [K06642; EC 2.7.11.1]
- DNAlig4 (106656557): DNA ligase 4 [K10777; EC 6.5.1.1]
- 106651877: uncharacterized protein LOC106651877 [K10980]
- rad50 (106660585): DNA repair protein RAD50 [K10866; EC 3.6.-.-]
- mre11 (106650845): double-strand break repair protein MRE11 isoform X1 [K10865]
- Fen1 (106657342): flap endonuclease 1 isoform X1 [K04799; EC 3.1.-.-]
